Pathway: Lipopolysaccharide biosynthesis - Candidatus Blochmanniella pennsylvanica
KEGG pathway bpn00540
Organism: Candidatus Blochmanniella pennsylvanica (Prokaryotes > Bacteria > Enterobacteria > Blochmanniella)
Derived from the reference map by orthology, which does not show that the pathway is active here.
Class: Metabolism > Glycan biosynthesis and metabolism

KDO2-lipid A biosynthesis, Raetz pathway, LpxL-LpxM type (module M00060, partly present)
(1) UDP-N-acetyl-alpha-D-glucosamine => UDP-3-O-(3-hydroxytetradecanoyl)-N-acetylglucosamine. (3R)-3-Hydroxytetradecanoyl-[acyl-carrier protein] + UDP-N-acetyl-alpha-D-glucosamine <=> Acyl-carrier protein + UDP-3-O-(3-hydroxytetradecanoyl)-N-acetylglucosamine (R04567, EC 2.3.1.129). Catalysed by UDP-N-acetylglucosamine acyltransferase: lpxA (BPEN_291).
(2) UDP-3-O-(3-hydroxytetradecanoyl)-N-acetylglucosamine => UDP-3-O-(3-hydroxytetradecanoyl)-D-glucosamine. UDP-3-O-(3-hydroxytetradecanoyl)-N-acetylglucosamine + H2O <=> UDP-3-O-(3-hydroxytetradecanoyl)-D-glucosamine + Acetate (R04587, EC 3.5.1.108). Catalysed by UDP-3-O-[3-hydroxymyristoyl] N-acetylglucosamine deacetylase: lpxC (BPEN_151).
(3) UDP-3-O-(3-hydroxytetradecanoyl)-D-glucosamine => UDP-2,3-bis(3-hydroxytetradecanoyl)glucosamine. UDP-3-O-(3-hydroxytetradecanoyl)-D-glucosamine + (3R)-3-Hydroxytetradecanoyl-[acyl-carrier protein] <=> UDP-2,3-bis(3-hydroxytetradecanoyl)glucosamine + Acyl-carrier protein (R04550, EC 2.3.1.191). Catalysed by UDP-3-O-[3-hydroxymyristoyl] glucosamine N-acyltransferase: lpxD (BPEN_289).
(4) UDP-2,3-bis(3-hydroxytetradecanoyl)glucosamine => Lipid X. UDP-2,3-bis(3-hydroxytetradecanoyl)glucosamine + H2O <=> UMP + Lipid X (R04549, EC 3.6.1.54). Catalysed by UDP-2,3-diacylglucosamine hydrolase: lpxH (BPEN_311).
(5) UDP-2,3-bis(3-hydroxytetradecanoyl)glucosamine + Lipid X => Lipid A disaccharide. UDP-2,3-bis(3-hydroxytetradecanoyl)glucosamine + Lipid X <=> UDP + Lipid A disaccharide (R04606, EC 2.4.1.182). Catalysed by lipid-A-disaccharide synthase: lpxB (BPEN_292).
(6) Lipid A disaccharide => 2,3,2'3'-Tetrakis(3-hydroxytetradecanoyl)-D-glucosaminyl-1,6-beta-D-glucosamine 1,4'-bisphosphate. ATP + Lipid A disaccharide <=> ADP + 2,3,2'3'-Tetrakis(3-hydroxytetradecanoyl)-D-glucosaminyl-1,6-beta-D-glucosamine 1,4'-bisphosphate (R04657, EC 2.7.1.130). Catalysed by tetraacyldisaccharide 4'-kinase: lpxK (BPEN_389).
(7) 2,3,2'3'-Tetrakis(3-hydroxytetradecanoyl)-D-glucosaminyl-1,6-beta-D-glucosamine 1,4'-bisphosphate => 3-Deoxy-D-manno-octulosonyl-lipid IV(A). 2,3,2'3'-Tetrakis(3-hydroxytetradecanoyl)-D-glucosaminyl-1,6-beta-D-glucosamine 1,4'-bisphosphate + CMP-3-deoxy-D-manno-octulosonate <=> 3-Deoxy-D-manno-octulosonyl-lipid IV(A) + CMP (R04658, EC 2.4.99.12). Catalysed by 3-deoxy-D-manno-octulosonic-acid transferase: kdtA (BPEN_633).
(8) 3-Deoxy-D-manno-octulosonyl-lipid IV(A) => KDO2-lipid IVA. 3-Deoxy-D-manno-octulosonyl-lipid IV(A) + CMP-3-deoxy-D-manno-octulosonate <=> KDO2-lipid IVA + CMP (R05074, EC 2.4.99.13). Catalysed by 3-deoxy-D-manno-octulosonic-acid transferase: kdtA.
(9) KDO2-lipid IVA => Lauroyl-KDO2-lipid IV(A). Dodecanoyl-[acyl-carrier protein] + KDO2-lipid IVA <=> Lauroyl-KDO2-lipid IV(A) + Acyl-carrier protein (R05146, EC 2.3.1.241). Catalysed by Kdo2-lipid IVA lauroyltransferase/acyltransferase: lpxL (BPEN_423).
(10) Lauroyl-KDO2-lipid IV(A) => KDO2-lipid A. Reaction R05075. No gene is listed for this step.

Further reactions
  D-Arabinose 5-phosphate => 3-Deoxy-D-manno-octulosonate 8-phosphate. 3-Deoxy-D-manno-octulosonate 8-phosphate + Orthophosphate <=> Phosphoenolpyruvate + D-Arabinose 5-phosphate + H2O (R03254, EC 2.5.1.55). Catalysed by 2-dehydro-3-deoxyphosphooctonate aldolase (KDO 8-P synthase): kdsA (BPEN_361).
  3-Deoxy-D-manno-octulosonate => CMP-3-deoxy-D-manno-octulosonate. CTP + 3-Deoxy-D-manno-octulosonate <=> Diphosphate + CMP-3-deoxy-D-manno-octulosonate (R03351, EC 2.7.7.38). Catalysed by 3-deoxy-manno-octulosonate cytidylyltransferase (CMP-KDO synthetase): kdsB (BPEN_387).
  Sedoheptulose 7-phosphate <=> D-glycero-beta-D-manno-Heptose 7-phosphate (R05645, EC 5.3.1.28). Catalysed by D-sedoheptulose 7-phosphate isomerase: gmhA (BPEN_233).
  D-glycero-beta-D-manno-Heptose 7-phosphate => D-glycero-beta-D-manno-Heptose 1,7-bisphosphate. ATP + D-glycero-beta-D-manno-Heptose 7-phosphate <=> ADP + D-glycero-beta-D-manno-Heptose 1,7-bisphosphate (R05646, EC 2.7.1.167). Catalysed by D-beta-D-heptose 7-phosphate kinase / D-beta-D-heptose 1-phosphate adenosyltransferase: hldE (BPEN_065).
  D-glycero-beta-D-manno-Heptose 1,7-bisphosphate => D-glycero-beta-D-manno-Heptose 1-phosphate. D-glycero-beta-D-manno-Heptose 1,7-bisphosphate + H2O <=> D-glycero-beta-D-manno-Heptose 1-phosphate + Orthophosphate (R05647, EC 3.1.3.82). Catalysed by D-glycero-D-manno-heptose 1,7-bisphosphate phosphatase: gmhB (BPEN_298).
  D-glycero-beta-D-manno-Heptose 1-phosphate => ADP-D-glycero-beta-D-manno-heptose. ATP + D-glycero-beta-D-manno-Heptose 1-phosphate <=> Diphosphate + ADP-D-glycero-beta-D-manno-heptose (R05644, EC 2.7.7.70). Catalysed by D-beta-D-heptose 7-phosphate kinase / D-beta-D-heptose 1-phosphate adenosyltransferase: hldE.
  ADP-D-glycero-beta-D-manno-heptose <=> ADP-L-glycero-beta-D-manno-heptose (R05176, EC 5.1.3.20). Catalysed by ADP-L-glycero-D-manno-heptose 6-epimerase: hldD (BPEN_630).
  Sedoheptulose 7-phosphate <=> D-glycero-alpha-D-manno-Heptose 7-phosphate (R09769, EC 5.3.1.28). Catalysed by D-sedoheptulose 7-phosphate isomerase: gmhA.
  D-glycero-alpha-D-manno-Heptose 1,7-bisphosphate => D-glycero-alpha-D-manno-Heptose 1-phosphate. D-glycero-alpha-D-manno-Heptose 1,7-bisphosphate + H2O <=> D-glycero-alpha-D-manno-Heptose 1-phosphate + Orthophosphate (R09771, EC 3.1.3.83). Catalysed by D-glycero-D-manno-heptose 1,7-bisphosphate phosphatase: gmhB.
  Octadecanoyl-[acyl-carrier protein] + H. pylori KDO2-lipid IVA <=> Stearoyl-KDO2-lipid IVA + Acyl-carrier protein (R12193, EC 2.3.1.-). Catalysed by Kdo2-lipid IVA lauroyltransferase/acyltransferase: lpxL.
  3-Deoxy-D-manno-octulosonyl-lipid IV(A) + CMP-3-deoxy-D-manno-octulosonate <=> Di[3-deoxy-D-manno-octulosonyl]-lipid IV(A) + CMP (R06285, EC 2.4.99.13). Catalysed by 3-deoxy-D-manno-octulosonic-acid transferase: kdtA.

Other genes on the map
  rfaC (BPEN_632): ADP-heptose; LPS heptosyl transferase I [K02841; EC 2.4.99.23]
  rfaF (BPEN_631): ADP-heptose; LPS heptosyl transferase II [K02843; EC 2.4.99.24]
